# LOC103831745 targets

Organism: Brassica rapa
Source: PlantRegMap
Method: promoter motif matches that lie in conserved elements or pass the FunTFBS conservation filter

Targets with a functional binding site (FunTFBS) (434):
LOC103827735, LOC103828393, LOC103828568, LOC103828733, LOC103828805, LOC103828930, LOC103829164, LOC103829201, LOC103829556, LOC103829671, LOC103829952, LOC103829958, LOC103830124, LOC103830278, LOC103830312, LOC103830438, LOC103830444, LOC103830608, LOC103830735, LOC103830761, LOC103830860, LOC103830938, LOC103830982, LOC103831007, LOC103831043,
LOC103831053, LOC103831220, LOC103831287, LOC103831316, LOC103831356, LOC103831424, LOC103831658, LOC103831693, LOC103831720, LOC103831890, LOC103831909, LOC103831911, LOC103831978, LOC103831979, LOC103832011, LOC103832118, LOC103832556, LOC103832557, LOC103832887, LOC103832915, LOC103832949, LOC103832954, LOC103833699, LOC103834021, LOC103834105,
LOC103834139, LOC103834206, LOC103834207, LOC103834312, LOC103834396, LOC103834441, LOC103834465, LOC103834625, LOC103834658, LOC103834778, LOC103834858, LOC103834865, LOC103834876, LOC103835112, LOC103835201, LOC103835203, LOC103835204, LOC103835280, LOC103835335, LOC103835372, LOC103835484, LOC103835516, LOC103835558, LOC103835742, LOC103835821,
LOC103835899, LOC103835901, LOC103835904, LOC103835988, LOC103835990, LOC103836054, LOC103836086, LOC103836441, LOC103836455, LOC103836464, LOC103836489, LOC103836491, LOC103836669, LOC103836977, LOC103837187, LOC103837217, LOC103837310, LOC103837369, LOC103837370, LOC103837550, LOC103837897, LOC103838204, LOC103838328, LOC103838732, LOC103838914,
LOC103839030, LOC103839052, LOC103839075, LOC103839174, LOC103839366, LOC103839367, LOC103839501, LOC103839514, LOC103839558, LOC103839644, LOC103840176, LOC103840178, LOC103840431, LOC103841026, LOC103841122, LOC103841216, LOC103841283, LOC103841319, LOC103841396, LOC103841401, LOC103841576, LOC103841661, LOC103841707, LOC103841727, LOC103841734,
LOC103841740, LOC103841818, LOC103841897, LOC103841986, LOC103842045, LOC103842054, LOC103842082, LOC103842244, LOC103842277, LOC103842306, LOC103842441, LOC103842559, LOC103842689, LOC103842785, LOC103842879, LOC103842881, LOC103843008, LOC103843274, LOC103843275, LOC103843350, LOC103843424, LOC103843505, LOC103843518, LOC103843655, LOC103843674,
LOC103843869, LOC103844170, LOC103844310, LOC103844331, LOC103844603, LOC103844868, LOC103845047, LOC103845049, LOC103845185, LOC103845247, LOC103845248, LOC103845327, LOC103845524, LOC103845546, LOC103845554, LOC103845623, LOC103845631, LOC103845710, LOC103845712, LOC103845857, LOC103846234, LOC103846430, LOC103846626, LOC103846844, LOC103847113,
LOC103847114, LOC103847168, LOC103847205, LOC103847258, LOC103847508, LOC103847524, LOC103847555, LOC103847659, LOC103847914, LOC103847962, LOC103847980, LOC103848598, LOC103848884, LOC103849000, LOC103849206, LOC103849243, LOC103849253, LOC103849292, LOC103849686, LOC103849767, LOC103849773, LOC103849775, LOC103849859, LOC103849863, LOC103850299,
LOC103850545, LOC103850610, LOC103850612, LOC103850836, LOC103850911, LOC103850913, LOC103850929, LOC103851228, LOC103851258, LOC103851269, LOC103851385, LOC103851414, LOC103851434, LOC103851612, LOC103851631, LOC103851636, LOC103851721, LOC103851724, LOC103851725, LOC103851782, LOC103851867, LOC103852552, LOC103852593, LOC103852628, LOC103853345,
LOC103853382, LOC103853641, LOC103853864, LOC103853946, LOC103853997, LOC103854114, LOC103854347, LOC103854427, LOC103854463, LOC103854496, LOC103854583, LOC103854624, LOC103854661, LOC103854850, LOC103855172, LOC103855258, LOC103855296, LOC103855498, LOC103855877, LOC103855911, LOC103855988, LOC103855991, LOC103856511, LOC103856575, LOC103856663,
LOC103856694, LOC103856750, LOC103856826, LOC103856920, LOC103856952, LOC103857079, LOC103857128, LOC103857242, LOC103857342, LOC103857361, LOC103857383, LOC103857739, LOC103857775, LOC103858052, LOC103858107, LOC103858108, LOC103858294, LOC103858379, LOC103858739, LOC103858836, LOC103859040, LOC103859055, LOC103859086, LOC103859167, LOC103859239,
LOC103859262, LOC103859358, LOC103859414, LOC103859466, LOC103859570, LOC103859689, LOC103859787, LOC103859825, LOC103859886, LOC103859887, LOC103860084, LOC103860166, LOC103860764, LOC103860771, LOC103860803, LOC103860812, LOC103860826, LOC103860908, LOC103861118, LOC103861149, LOC103861536, LOC103861568, LOC103861569, LOC103861619, LOC103861799,
LOC103861997, LOC103862163, LOC103862368, LOC103862420, LOC103862582, LOC103862963, LOC103862997, LOC103863020, LOC103863044, LOC103863277, LOC103863298, LOC103863485, LOC103863604, LOC103863920, LOC103864088, LOC103864295, LOC103864337, LOC103864425, LOC103864596, LOC103864677, LOC103865019, LOC103865496, LOC103865527, LOC103865559, LOC103865652,
LOC103865677, LOC103865728, LOC103865835, LOC103865863, LOC103865936, LOC103866383, LOC103866501, LOC103866607, LOC103866682, LOC103866694, LOC103866700, LOC103866967, LOC103867115, LOC103867175, LOC103867212, LOC103867589, LOC103867715, LOC103867948, LOC103868192, LOC103868194, LOC103868496, LOC103868617, LOC103868731, LOC103868756, LOC103868849,
LOC103868920, LOC103868925, LOC103868926, LOC103869007, LOC103869042, LOC103869148, LOC103869530, LOC103869664, LOC103869709, LOC103869740, LOC103869796, LOC103869882, LOC103869884, LOC103870037, LOC103870046, LOC103870088, LOC103870102, LOC103870130, LOC103870252, LOC103870253, LOC103870264, LOC103870301, LOC103870345, LOC103870348, LOC103870376,
LOC103870442, LOC103870443, LOC103870457, LOC103870525, LOC103870528, LOC103870624, LOC103870633, LOC103870638, LOC103870658, LOC103870893, LOC103870894, LOC103870895, LOC103871000, LOC103871053, LOC103871069, LOC103871111, LOC103871139, LOC103871200, LOC103871222, LOC103871228, LOC103871701, LOC103871858, LOC103872080, LOC103872090, LOC103872123,
LOC103872124, LOC103872275, LOC103872390, LOC103872447, LOC103872462, LOC103872613, LOC103872617, LOC103872705, LOC103872752, LOC103872970, LOC103873014, LOC103873088, LOC103873110, LOC103873196, LOC103873700, LOC103874045, LOC103874134, LOC103874302, LOC103874303, LOC103874402, LOC103874699, LOC103874743, LOC103875290, LOC103875386, LOC103875451,
TRNAC-GCA, TRNAD-GUC, TRNAG-GCC, TRNAH-GUG, TRNAL-CAG, TRNAS-CGA, TRNAS-GCU, TRNAV-AAC, TRNAW-CCA

Targets with a motif in a conserved element (1630):
LOC103848047, LOC103858885, LOC103860073, LOC103835652, LOC103843965, LOC103833190, LOC103873761, LOC103829200, LOC103872511, LOC103865774, LOC103859319, LOC103834664, LOC103870307, LOC103840190, LOC103832839, LOC103828105, LOC103860007, LOC103860443, LOC103857243, LOC103828561, LOC103870196, LOC103846899, LOC103868382, LOC103866102, LOC103861858,
LOC103867765, LOC103842199, LOC103865722, LOC103857402, LOC103849227, LOC103839436, LOC103859770, LOC103870837, LOC103841059, LOC103858687, LOC103842040, LOC103842117, LOC103851562, LOC103862267, LOC103844062, LOC103837695, LOC103836719, LOC103870456, LOC103859404, LOC103859109, LOC103836005, LOC103830661, LOC103865199, LOC103833226, LOC103860359,
LOC103837571, LOC103828498, LOC103831530, LOC103839051, LOC103869367, LOC103866654, LOC103873938, LOC103832347, LOC103859057, LOC103863495, LOC103850471, LOC103874487, LOC103846643, LOC103875052, LOC103870725, LOC103827885, LOC103830723, LOC103840710, LOC103847307, LOC103872846, LOC103842925, LOC103859759, LOC103863261, LOC103836630, LOC103874992,
LOC103851028, LOC103838652, LOC103835740, LOC103830397, LOC103859409, LOC103871138, LOC103868684, LOC103843633, LOC103863315, LOC103862208, LOC103851314, LOC103845095, LOC103843955, LOC103871761, LOC103853218, LOC103865649, LOC103837174, LOC103840168, LOC103854489, LOC103841599, LOC103873023, LOC103867324, LOC103868607, LOC103838060, LOC103833482,
LOC103840509, LOC103854922, LOC103862489, LOC103830172, LOC103874564, LOC103827515, LOC103855456, LOC103872548, LOC103846584, LOC103829989, LOC103867450, LOC103872938, LOC103839533, LOC103870004, LOC103855518, LOC103837871, LOC103831993, LOC103845613, LOC103875346, TRNAG-CCC, LOC103863807, LOC103871895, LOC103868431, LOC103858562, LOC103829910,
LOC103846231, LOC103860804, LOC103873727, LOC103859413, LOC103832509, LOC103843814, LOC103835676, LOC103864199, LOC103848033, LOC103873755, LOC103864015, LOC103870915, TRNAT-UGU, LOC103837704, LOC103830755, LOC103832766, LOC103854524, LOC103870511, LOC103872590, LOC103831542, LOC103849661, LOC103870447, LOC103842575, LOC103840828, LOC103832772,
LOC103865704, LOC103843500, TRNAE-UUC, LOC103867503, LOC103845980, LOC103854344, LOC103875287, LOC103847174, LOC103837110, LOC103861314, LOC103866388, LOC103867174, LOC103847236, LOC103866961, LOC103847942, LOC103855407, LOC103860410, LOC103854334, LOC103833528, LOC103866353, LOC103832713, LOC103865132, LOC103854186, LOC103871898, LOC103850396,
LOC103874630, LOC103856545, LOC103864465, LOC103843765, LOC103829960, LOC103855880, LOC103854448, LOC103861350, LOC103842177, LOC103868550, LOC103842541, LOC103830832, LOC103859554, LOC103842112, LOC103873205, LOC103842098, LOC103847121, LOC103860926, LOC103829455, LOC103867272, LOC103859642, LOC103850158, LOC103856483, LOC103858678, LOC103829841,
LOC103856187, LOC103855215, LOC103829942, LOC103842175, LOC103827954, LOC103833903, LOC103874455, LOC103833187, LOC103854768, LOC103859047, LOC103847286, LOC103845826, LOC103856304, LOC103870274, LOC103843376, LOC103839780, LOC103841570, LOC103859307, LOC103859198, TRNAR-ACG, LOC103837670, LOC103859752, LOC103855617, LOC103842068, LOC103871618,
LOC103842178, LOC103837129, LOC103835303, LOC103827950, LOC103853240, LOC103851015, LOC103829976, LOC103866282, LOC103850676, LOC103859308, LOC103850821, LOC103834366, LOC103848569, LOC103850178, LOC103864119, LOC103835474, LOC103874757, LOC103861671, LOC103850909, LOC103851458, LOC103858446, LOC103871384, LOC103866118, LOC103846388, LOC103868618,
LOC103834543, LOC103855428, LOC103860041, LOC103831544, LOC103827745, LOC103867968, LOC103869907, LOC103862853, LOC103872656, LOC103870195, LOC103863424, LOC103862295, TRNAE-CUC, LOC103864265, LOC103864537, LOC103859761, LOC103873881, LOC103853182, LOC103866117, LOC103835444, LOC103830097, LOC103870023, LOC103867727, LOC103834331, LOC103855984,
LOC103863426, LOC103872404, LOC103836011, LOC103870425, LOC103845765, LOC103846968, LOC103855520, LOC103833848, LOC103873754, LOC103869085, LOC103836638, LOC103833420, LOC103848933, LOC103861600, LOC103837717, LOC103837434, LOC103869541, LOC103865917, LOC103827555, LOC103842584, LOC103872038, LOC103831019, LOC103837669, LOC103838043, LOC103860488,
LOC103842358, LOC103864688, LOC103868856, LOC103854213, LOC103828051, LOC103858512, LOC103839055, LOC103847181, LOC103856689, LOC103849909, LOC103854703, LOC103870995, LOC103850584, LOC103842499, LOC103838340, TRNAN-GUU, LOC103872806, LOC103870244, LOC103851069, LOC103843958, LOC103858112, LOC103840646, LOC103855425, LOC103830632, LOC103855445,
LOC103831945, LOC103844386, LOC103859331, LOC103847730, LOC103841323, LOC103837466, LOC103843264, LOC103851319, LOC103847001, LOC103849864, LOC103867243, LOC103855085, LOC103832353, LOC103849710, LOC103847515, LOC103857406, LOC103837564, LOC103866774, LOC103846943, LOC103857555, LOC103847087, LOC103870305, LOC103835566, LOC103846452, LOC103845307,
LOC103843464, LOC103832181, LOC103869018, LOC103872745, LOC103870951, LOC103833891, LOC103837503, LOC103846785, LOC103854560, LOC103860157, LOC103851210, LOC103841057, LOC103837476, LOC103860635, LOC103847417, LOC103871282, LOC103828201, LOC103869375, LOC103846258, LOC103839815, LOC103858432, LOC103849485, LOC103858984, LOC103865991, LOC103875164,
LOC103865027, LOC103866347, LOC103847123, LOC103840391, LOC103865340, LOC103870940, TRNAT-AGU, LOC103872635, LOC103856835, LOC103856715, LOC103862248, LOC103829151, LOC103851798, LOC103828558, LOC103874533, LOC103858799, LOC103864521, LOC103834842, LOC103855408, LOC103867395, LOC103827829, LOC103866241, LOC103869567, LOC103831704, LOC103867867,
LOC103871151, LOC103850226, LOC103859616, LOC103838786, LOC103834389, LOC103866559, LOC103843752, LOC103851214, LOC103845249, LOC103859128, LOC103855297, LOC103835673, LOC103832596, LOC103835051, LOC103852060, LOC103867358, LOC103829941, LOC103870293, LOC103870608, LOC103827803, LOC103842183, LOC103859132, LOC103867816, LOC103875259, LOC103843672,
LOC103874363, LOC103866030, LOC103852010, LOC103837516, LOC103851018, LOC103859808, LOC103832397, LOC103828928, LOC103859834, LOC103861038, LOC103868409, LOC103832016, LOC103841360, LOC103841125, LOC103847250, LOC103873861, LOC103865591, LOC103872306, LOC103847158, LOC103831867, LOC103836337, LOC103851606, LOC103851427, TRNAI-AAU, LOC103860660,
LOC103860907, LOC103855135, LOC103845181, LOC103870973, LOC103860558, LOC103874327, LOC103839906, LOC103862165, LOC103856456, LOC103860950, LOC103840397, LOC103832884, LOC103847268, LOC103859410, LOC103865165, LOC103837852, LOC103844845, LOC103859388, LOC103857198, LOC103827608, LOC103847190, LOC103866839, LOC103857506, LOC103831683, LOC103838382,
LOC103873878, LOC103830273, LOC103830233, LOC103851924, LOC103840553, TRNAQ-CUG, LOC103866152, LOC103846977, LOC103851573, LOC103855811, LOC103844776, LOC103865589, LOC103828504, LOC103844997, LOC103868608, LOC103854159, LOC103870491, LOC103850040, LOC103827626, LOC103868789, LOC103829546, LOC103874225, LOC103830329, LOC103872591, LOC103845221,
LOC103847360, LOC103858221, LOC103847317, LOC103855358, LOC103857686, LOC103831575, LOC103868521, TRNAF-GAA, LOC103847420, LOC103858996, LOC103855570, LOC103835863, LOC103872315, LOC103859844, LOC103830141, LOC103829527, LOC103874907, LOC103852880, LOC103855220, LOC103855380, LOC103832165, LOC103828137, LOC103865283, LOC103855950, LOC103850074,
LOC103867502, LOC103866402, LOC103874988, LOC103861247, LOC103861618, LOC103832216, LOC103834696, LOC103832170, LOC103852551, LOC103857884, LOC103838686, LOC103873859, LOC103850180, LOC103830399, LOC103854324, LOC103851431, LOC103838908, LOC103854980, LOC103844178, LOC103865678, LOC103855651, LOC103859044, TRNAS-UGA, LOC103838515, LOC103833701,
LOC103865867, LOC103854266, LOC103842343, LOC103835476, LOC103875460, LOC103871770, LOC103858995, LOC103874218, LOC103840945, LOC103831511, LOC103831409, LOC103841749, LOC103853045, LOC103848842, LOC103828083, LOC103870448, LOC103843827, LOC103844177, LOC103870713, LOC103841150, LOC103847043, LOC103839096, LOC103851799, LOC103854779, LOC103834946,
LOC103847073, LOC103872403, LOC103856224, LOC103865271, LOC103846760, LOC103859418, LOC103873407, LOC103843341, LOC103858515, LOC103844320, LOC103858883, LOC103866935, LOC103852176, LOC103846975, LOC103863063, LOC103845099, LOC103844332, LOC103836051, LOC103842129, LOC103842716, LOC103857483, LOC103829810, LOC103855068, LOC103865249, LOC103868064,
LOC103873021, LOC103856528, LOC103859688, LOC103837603, LOC103862411, LOC103829334, LOC103837581, LOC103870675, LOC103836016, LOC103864356, LOC103864743, LOC103871109, LOC103839107, LOC103870388, LOC103868237, LOC103853534, LOC103872921, LOC103832043, LOC103864310, LOC103855845, LOC103842067, LOC103854362, LOC103846285, LOC103849071, LOC103865964,
LOC103844516, LOC103846289, LOC103845930, LOC103858048, LOC103855707, LOC103838881, LOC103829277, LOC103832270, LOC103831986, LOC103859895, LOC103843972, LOC103846141, LOC103832366, LOC103873533, LOC103861911, LOC103862904, LOC103847083, LOC103844699, LOC103851125, LOC103868500, LOC103850857, LOC103852780, LOC103860557, LOC103838238, LOC103864952,
LOC103832610, LOC103844839, LOC103827600, LOC103830492, LOC103850804, LOC103870302, LOC103870888, LOC103846822, LOC103843649, LOC103834426, LOC103844033, LOC103832311, LOC103831881, LOC103827634, LOC103859411, LOC103838116, LOC103831682, LOC103857182, LOC103862100, LOC103829085, LOC103871418, LOC103848861, LOC103837051, LOC103847541, LOC103854982,
LOC103863100, LOC103845218, LOC103861113, LOC103835739, LOC103837667, LOC103850000, LOC103853567, LOC103871585, LOC103829648, LOC103874343, LOC103859952, LOC103855618, LOC103835831, LOC103852845, LOC103837405, LOC103859322, LOC103831165, LOC103850679, LOC103847133, LOC103862129, LOC103840165, LOC103830806, LOC103844523, LOC103834589, LOC103845672,
LOC103838223, LOC103859302, LOC103871013, LOC103850575, LOC103834209, LOC103863427, LOC103869034, LOC103855502, LOC103845700, LOC103831094, LOC103832463, LOC103843342, LOC103849537, LOC103831173, LOC103864873, LOC103873416, LOC103869485, LOC103873902, LOC103838115, LOC103859235, LOC103837742, LOC103841579, LOC103853303, LOC103843805, LOC103870389,
LOC103865746, LOC103848231, LOC103832970, LOC103863428, LOC103870207, LOC103829517, LOC103828059, LOC103864541, LOC103830281, LOC103866795, LOC103830351, LOC103863374, LOC103868176, LOC103832768, LOC103858123, LOC103857659, LOC103874364, LOC103829022, LOC103854015, LOC103849153, LOC103836284, LOC103845235, LOC103870666, LOC103829469, LOC103844412,
LOC103862412, LOC103855817, LOC103859161, LOC103871750, LOC103845100, LOC103844063, LOC103857597, LOC103873863, LOC103866620, LOC103853481, LOC103848617, LOC103846843, LOC103862112, LOC103864699, LOC103842906, LOC103838240, LOC103857670, LOC103837787, LOC103829116, LOC103835209, LOC103842498, LOC103862351, LOC103863591, LOC103850285, LOC103871284,
LOC103868649, LOC103869362, LOC103859293, LOC103851657, LOC103849665, LOC103844558, LOC103852481, LOC103863245, LOC103858979, LOC103852968, LOC103858565, LOC103864343, LOC103850873, LOC103835800, LOC103845003, LOC103874147, LOC103830261, LOC103841808, LOC103833164, LOC103865747, LOC103861949, LOC103835398, LOC103841232, LOC103835326, LOC103871628,
LOC103860306, LOC103846293, LOC103865428, LOC103875342, TRNAA-UGC, LOC103853276, LOC103866464, LOC103837738, LOC103859028, LOC103854005, LOC103843828, LOC103865588, LOC103850415, LOC103853257, LOC103843519, LOC103846587, LOC103873001, LOC103830398, LOC103857395, LOC103838018, LOC103868951, LOC103866237, LOC103869869, LOC103867114, LOC103845896,
LOC103850875, LOC103868950, LOC103871868, LOC103836198, LOC103854633, LOC103852069, LOC103856593, LOC103855882, LOC103828964, LOC103829081, TRNAA-AGC, LOC103874382, LOC103843974, LOC103872024, LOC103850572, LOC103864713, LOC103871090, LOC103866853, LOC103857484, LOC103860706, LOC103833834, LOC103866360, LOC103835288, LOC103840913, LOC103864032,
LOC103867599, LOC103864672, LOC103857575, LOC103844101, LOC103841233, LOC103834443, LOC103866785, LOC103868049, LOC103844040, LOC103865481, LOC103836440, LOC103847419, LOC103847338, LOC103842255, LOC103840453, LOC103871373, LOC103872332, LOC103846694, LOC103853829, LOC103856802, LOC103874388, LOC103861705, LOC103853367, LOC103854470, LOC103857077,
LOC103845271, LOC103859060, LOC103874351, LOC103872035, LOC103870586, LOC103840702, LOC103865906, LOC103837509, LOC103832461, LOC103850105, LOC103841359, LOC103832350, LOC103839622, LOC103846468, LOC103866111, LOC103844080, LOC103832015, LOC103863997, LOC103852005, LOC103841764, LOC103870970, LOC103836953, LOC103850651, LOC103846383, TRNAA-CGC,
LOC103836598, LOC103873979, LOC103870942, LOC103869694, LOC103853229, LOC103839144, LOC103844239, LOC103836609, LOC103837776, LOC103829038, LOC103856869, LOC103867103, LOC103847353, LOC103837186, LOC103875430, LOC103871620, LOC103872785, LOC103836599, LOC103828188, LOC103847452, LOC103855152, LOC103830365, LOC103874540, LOC103832837, LOC103843591,
LOC103835440, LOC103846208, LOC103840392, LOC103843497, LOC103848458, LOC103847462, LOC103870527, LOC103863270, LOC103841699, LOC103829143, LOC103849598, LOC103836952, LOC103863738, LOC103857241, LOC103858682, LOC103856493, LOC103873002, LOC103870906, LOC103861441, LOC103844401, LOC103856328, LOC103863507, LOC103842542, LOC103850513, LOC103837672,
LOC103868499, LOC103834517, LOC103851788, LOC103850953, LOC103847968, LOC103857554, LOC103871018, LOC103846996, LOC103829063, LOC103832566, TRNAR-CCU, LOC103869852, LOC103830102, LOC103841121, LOC103841694, LOC103834156, LOC103855136, LOC103835101, LOC103831441, LOC103870294, LOC103864859, LOC103851333, LOC103832876, LOC103860878, LOC103852153,
LOC103855268, LOC103831743, LOC103858474, LOC103849290, LOC103833737, LOC103860644, LOC103831756, LOC103869412, LOC103863405, LOC103870917, LOC103870262, LOC103873215, LOC103849768, LOC103868359, LOC103837083, LOC103875278, LOC103872715, LOC103842317, LOC103832310, LOC103837540, LOC103855327, LOC103863223, LOC103845519, LOC103830295, LOC103838956,
LOC103859748, LOC103828172, LOC103870011, LOC103857379, LOC103851096, LOC103843547, LOC103834884, LOC103835967, LOC103853496, LOC103865723, LOC103852042, LOC103844560, LOC103832474, LOC103869595, LOC103833541, LOC103833739, LOC103873747, LOC103869868, LOC103870544, LOC103859294, LOC103846972, LOC103847362, LOC103858915, LOC103861246, LOC103841366,
LOC103869377, LOC103848166, LOC103864885, LOC103834721, LOC103866828, LOC103847841, LOC103830759, LOC103858583, LOC103860749, LOC103874990, LOC103860154, LOC103847670, LOC103852725, LOC103850585, LOC103840678, LOC103843775, LOC103831546, LOC103851301, TRNAL-AAG, LOC103867877, LOC103867700, LOC103875416, LOC103833745, LOC103830370, LOC103845618,
LOC103870876, TRNAP-UGG, LOC103870223, LOC103830395, LOC103839321, LOC103869122, LOC103872473, LOC103833543, LOC103853469, LOC103852423, LOC103853859, LOC103852714, LOC103868982, LOC103836177, LOC103841053, LOC103871539, LOC103848560, LOC103854554, LOC103856362, LOC103839198, LOC103828555, LOC103854469, LOC103835470, LOC103872843, TRNAR-UCG,
LOC103845822, LOC103852416, LOC103849211, LOC103848074, LOC103836718, LOC103842550, LOC103873957, TRNAK-UUU, LOC103842348, LOC103837542, LOC103868498, LOC103869941, LOC103866317, LOC103845981, LOC103874631, LOC103865457, LOC103873043, LOC103837007, LOC103874525, LOC103839813, LOC103874040, LOC103872336, LOC103852638, LOC103831299, LOC103874418,
LOC103852869, LOC103835526, LOC103844789, LOC103838416, LOC103844556, LOC103840035, LOC103869555, LOC103866896, LOC103864545, LOC103869509, LOC103844149, LOC103850681, LOC103843375, TRNAM-CAU, LOC103834440, LOC103859268, LOC103837473, LOC103845380, LOC103850779, LOC103855416, LOC103840607, LOC103843671, LOC103871371, LOC103855214, LOC103845415,
LOC103852003, LOC103870468, LOC103843098, LOC103841160, LOC103867900, LOC103828507, LOC103871655, LOC103873049, LOC103828023, LOC103834128, LOC103839105, LOC103843515, LOC103841367, LOC103856249, LOC103845888, LOC103845144, LOC103832521, LOC103864256, LOC103864263, LOC103871554, LOC103856312, LOC103845117, LOC103854303, LOC103831429, TRNAV-UAC,
LOC103870905, LOC103866697, LOC103854575, LOC103854459, LOC103831803, LOC103873515, LOC103860037, LOC103871882, LOC103867407, LOC103870609, LOC103832579, LOC103871190, LOC103828365, LOC103873937, LOC103850699, LOC103845252, LOC103853336, LOC103840670, LOC103831699, LOC103846476, LOC103875084, LOC103837606, LOC103862372, LOC103834476, LOC103857607,
LOC103865611, LOC103851764, LOC103834112, LOC103830872, LOC103842811, LOC103871135, LOC103836944, LOC103836129, LOC103836400, LOC103856717, LOC103847552, LOC103861891, LOC103873486, LOC103868202, LOC103847139, LOC103842581, LOC103835147, LOC103828407, LOC103861077, LOC103836089, LOC103873568, LOC103842690, LOC103848914, LOC103841554, LOC103874539,
LOC103836249, LOC103854645, LOC103865990, LOC103851714, LOC103842904, LOC103835853, LOC103840487, LOC103862917, LOC103833828, LOC103836892, LOC103866460, LOC103850356, LOC103836854, LOC103833399, LOC103866103, LOC103836490, LOC103872338, LOC103833703, LOC103866115, LOC103837601, LOC103855756, LOC103874166, LOC103855936, LOC103851114, LOC103864160,
LOC103855900, LOC103854684, LOC103827837, LOC103846641, LOC103863221, LOC103852944, LOC103846873, LOC103857520, LOC103870104, LOC103855940, LOC103856889, LOC103836297, LOC103856897, LOC103841308, LOC103862486, LOC103875031, LOC103846498, LOC103874144, LOC103863131, LOC103859633, LOC103867720, LOC103861245, LOC103851208, LOC103871367, LOC103869454,
LOC103836038, LOC103873976, LOC103830504, LOC103862101, LOC103866208, LOC103827790, LOC103868135, LOC103866532, LOC103844258, LOC103843051, LOC103875226, LOC103849359, LOC103859721, LOC103869265, LOC103845416, LOC103869049, LOC103833670, LOC103843854, LOC103843973, LOC103865327, LOC103836924, LOC103828434, LOC103865438, LOC103865828, LOC103858848,
LOC103840802, LOC103843811, LOC103840406, LOC103839449, LOC103844015, LOC103843593, LOC103843266, LOC103857673, LOC103871564, LOC103847245, LOC103872804, LOC103867708, LOC103844233, LOC103827676, LOC103859125, LOC103872950, LOC103862481, LOC103862009, LOC103870778, LOC103830343, LOC103829558, LOC103853034, LOC103869699, LOC103837239, LOC103837971,
LOC103841689, LOC103871466, LOC103875289, LOC103841528, LOC103828829, LOC103867518, LOC103830856, LOC103859287, LOC103871797, LOC103864169, LOC103841829, LOC103836282, LOC103868558, LOC103858887, LOC103872468, LOC103869601, LOC103862927, LOC103836512, LOC103874938, LOC103838577, LOC103871983, LOC103850793, LOC103855455, LOC103862970, LOC103850780,
LOC103871526, LOC103839679, LOC103852348, LOC103830825, LOC103850620, LOC103844636, LOC103858415, LOC103863384, LOC103862233, LOC103848811, LOC103827656, LOC103856301, LOC103871408, LOC103862617, LOC103836514, LOC103841311, LOC103837477, LOC103863603, LOC103870706, LOC103864740, LOC103835252, LOC103853568, LOC103835618, LOC103843447, LOC103853903,
LOC103844064, LOC103830590, LOC103862717, LOC103866981, LOC103850348, LOC103838140, LOC103856361, LOC103832365, LOC103846374, LOC103870540, LOC103870976, LOC103872314, LOC103859102, LOC103841585, TRNAS-AGA, LOC103836085, LOC103853231, LOC103853789, LOC103869578, LOC103857886, LOC103852053, LOC103842696, LOC103872709, LOC103861282, LOC103831595,
LOC103863423, LOC103839176, LOC103835208, LOC103863145, LOC103841058, LOC103847595, LOC103835823, LOC103851649, LOC103828547, LOC103857579, LOC103841361, LOC103843027, LOC103832375, LOC103836703, LOC103846783, LOC103836789, LOC103848511, LOC103866990, LOC103835965, LOC103852360, LOC103867521, LOC103834253, LOC103869449, LOC103859846, LOC103872571,
LOC103837868, LOC103841511, LOC103870140, LOC103848014, LOC103857026, LOC103857702, LOC103857877, LOC103874033, LOC103831698, LOC103859327, LOC103850961, LOC103831920, LOC103829359, LOC103855275, LOC103847483, LOC103845461, LOC103870304, LOC103835167, LOC103871768, LOC103844019, LOC103835213, LOC103847576, LOC103856268, LOC103844391, LOC103864270,
LOC103828779, LOC103830178, LOC103835373, LOC103866272, LOC103864835, LOC103831793, LOC103832258, LOC103873170, LOC103858114, LOC103858091, LOC103869718, LOC103830817, LOC103828169, LOC103833451, LOC103866632, LOC103838079, LOC103861812, LOC103845603, LOC103861535, LOC103841927, LOC103841437, LOC103855586, LOC103866365, LOC103874316, LOC103848046,
LOC103844582, LOC103859454, LOC103830344, LOC103844864, LOC103854065, LOC103857606, LOC103842799, LOC103841284, LOC103839903, LOC103836457, LOC103842873, LOC103841624, LOC103839511, LOC103837845, LOC103862852, LOC103859006, LOC103831147, LOC103846909, LOC103856080, LOC103831688, LOC103874756, LOC103837974, LOC103872855, LOC103846520, LOC103866366,
LOC103839604, LOC103846211, LOC103870308, LOC103838606, LOC103867839, LOC103841921, LOC103871434, LOC103866885, LOC103842850, LOC103842248, LOC103861040, LOC103838196, LOC103835997, LOC103858863, LOC103860112, LOC103858142, LOC103855131, LOC103861667, LOC103873310, LOC103848477, LOC103860646, LOC103868931, LOC103865786, LOC103873726, LOC103854992,
LOC103843028, LOC103873224, LOC103851432, LOC103846898, LOC103839746, LOC103854137, LOC103843434, LOC103855636, LOC103866793, LOC103874902, LOC103831560, LOC103875220, LOC103869566, LOC103844234, LOC103875230, LOC103863433, LOC103853790, LOC103871591, LOC103868377, LOC103834037, LOC103871291, LOC103848765, LOC103850402, LOC103871897, LOC103828093,
LOC103845250, LOC103865431, LOC103867519, LOC103874760, LOC103850233, LOC103863853, LOC103844836, LOC103865484, LOC103866875, LOC103844259, LOC103852792, LOC103839324, LOC103837602, LOC103846757, LOC103857404, LOC103874909, TRNASTOP-CUA, LOC103837155, LOC103834935, LOC103834111, LOC103835666, LOC103853266, LOC103862719, LOC103847272, LOC103830654,
LOC103846309, LOC103867183, LOC103833011, LOC103863124, LOC103846514, LOC103861630, LOC103846753, LOC103855195, LOC103840782, LOC103837515, LOC103852672, LOC103859288, LOC103846080, LOC103872904, LOC103864788, LOC103831863, LOC103874210, LOC103875109, LOC103842855, LOC103850454, LOC103868098, LOC103844400, LOC103827616, LOC103851903, LOC103843356,
LOC103872434, LOC103847558, LOC103834385, LOC103853885, LOC103853422, LOC103855039, LOC103855458, LOC103869123, LOC103866759, LOC103865411, LOC103833166, LOC103838139, LOC103836025, LOC103870533, LOC103857373, LOC103862769, LOC103871799, LOC103851765, LOC103860312, LOC103828666, LOC103847690, LOC103855785, LOC103846702, LOC103869531, LOC103832873,
LOC103851752, LOC103845706, LOC103874059, LOC103845265, LOC103834945, LOC103847697, LOC103839539, LOC103837904, LOC103856378, LOC103860637, LOC103834101, LOC103855447, LOC103866309, LOC103856579, LOC103828577, LOC103837176, LOC103846906, LOC103867378, LOC103829668, LOC103872208, LOC103863425, LOC103837076, LOC103855439, LOC103867359, LOC103867058,
LOC103862768, LOC103840034, LOC103831860, LOC103871093, LOC103872195

Product: ethylene-responsive transcription factor ERF073
